MapMan bin: Protein biosynthesis > ribosome biogenesis > small ribosomal subunit (SSU) > SSU proteome > component RPS27a
Species: Gossypium hirsutum
Database: MapMan bin assignment (PLAZA 5.0)
Identifier: 17.1.3.1.29
Parent bin: Protein biosynthesis > ribosome biogenesis > small ribosomal subunit (SSU) > SSU proteome

Genes assigned to this bin (10):
- Gohir.A07G130400
- Gohir.D10G046300
- Gohir.A12G121600
- Gohir.A08G039601
- Gohir.A11G106600
- Gohir.D07G134800
- Gohir.D12G125200
- Gohir.D08G049700
- Gohir.A10G045000
- Gohir.D11G111600
